Target: Lrrc31
Organism: Rattus norvegicus (translated from human by orthology)
Evidence: text mining, prediction, high-throughput screens or automatic expansion of pathway diagrams; not curated as such by hand
Identifier: F1LWU7

Text-mined or predicted regulation:
1. Transcription factors without a cited paper, each regulates transcription of Lrrc31: A0A8I5ZMQ8, A6IHU9 [PAZAR, DoRothEA confidence D]; Foxa1 [ARACNe-GTEx, ENCODE-proximal, PAZAR, DoRothEA confidence D]